Prephenate biosynthesis in Koleobacter methoxysyntrophicus

Class: Metabolic intermediate biosynthesis. Proteins placed by automatic annotation (unreviewed entries).

Sub-pathway: prephenate from chorismate
Step 1 of 1: chorismate mutase (EC 5.4.99.5). Genes: aroH (H0A61_02512, A0A8A0RRE8)
  chorismate = prephenate [RHEA:13897]
